Histidine biosynthesis in Romboutsia sp. CE17

Genome GCF_012317385.1 (Clostridia); 2 of 11 orthologous groups present.

- PrsA, Phosphoribosylpyrophosphate synthetase (COG0462; EC 2.7.6.1): HF520_RS14135 (WP_168574523.1, 316 aa)
- HIS2, Histidinol phosphatase, PHP family (COG1387; EC 3.1.3.15): HF520_RS02245 (WP_168572483.1, 241 aa), HF520_RS11230 (WP_168574115.1, 266 aa), HF520_RS14495 (WP_168574588.1, 237 aa)
Not found in this genome: HisG (COG0040), HisI2 (COG0140), HisI1 (COG0139), HisA (COG0106), HisF (COG0107), HisH (COG0118), HisB2 (COG0131), HisB1/GmhB (COG0241), HisD (COG0141)
